Receptor: GPIHBP1
Organism: Bos taurus

Ligands in cell-cell communication lists:
LPL (Lipoprotein lipase): listed by ConnectomeDB2025; inferred from the human pair; PMID 17403372